IMP biosynthesis via salvage pathway in Micromonas pusilla CCMP1545

Class: Purine metabolism. Proteins placed by automatic annotation (unreviewed entries).

Sub-pathway: IMP from AMP
Step 1 of 1: AMP deaminase (EC 3.5.4.6). Genes: MICPUCDRAFT_27810 (C1MYI0)
  AMP + H2O + H(+) = IMP + NH4(+) [RHEA:14777]
